Alpha-ribazole biosynthesis in Brevibacillus laterosporus

Class: Nucleoside biosynthesis. Proteins placed by automatic annotation (unreviewed entries).

Sub-pathway: alpha-ribazole from 5,6-dimethylbenzimidazole
Step 1 of 2: nicotinate-nucleotide--dimethylbenzimidazole phosphoribosyltransferase (EC 2.4.2.21). Genes: cobT (EEL30_17925, A0A502IRG3)
  5,6-dimethylbenzimidazole + nicotinate beta-D-ribonucleotide = alpha-ribazole 5'-phosphate + nicotinate + H(+) [RHEA:11196]
